Oxidative phosphorylation in Sedimenticola selenatireducens

Class: Energy metabolism. Proteins placed by automatic annotation (unreviewed entries).

Member: cytochrome-c oxidase (EC 7.1.1.9). Genes: ccoN (FHP88_02525, A0A557SJT1), ctaD (FHP88_02420, A0A558DVA9)
  4 Fe(II)-[cytochrome c] + O2 + 8 H(+)(in) = 4 Fe(III)-[cytochrome c] + 2 H2O + 4 H(+)(out) [RHEA:11436]
Other members. Genes: ccoP (FHP88_02510, A0A557SK74)
